Ubiquinone biosynthesis in Vreelandella sedimenti

Class: Cofactor biosynthesis. Proteins placed by automatic annotation (unreviewed entries).

Member: chorismate lyase (EC 4.1.3.40). Genes: ubiC (HZU72_05680, A0A7Z0SM92)
  chorismate = 4-hydroxybenzoate + pyruvate [RHEA:16505]
Member: 4-hydroxybenzoate polyprenyltransferase (EC 2.5.1.39). Genes: ubiA (HZU72_05685, A0A7Z0SNU5)
  all-trans-octaprenyl diphosphate + 4-hydroxybenzoate = 4-hydroxy-3-(all-trans-octaprenyl)benzoate + diphosphate [RHEA:27782]
Member: 2-methoxy-6-polyprenyl-1,4-benzoquinol methylase (EC 2.1.1.201); demethylmenaquinone methyltransferase (EC 2.1.1.163). Genes: ubiE (HZU72_18700, A0A7Z0SN60)
  a 2-methoxy-6-(all-trans-polyprenyl)benzene-1,4-diol + S-adenosyl-L-methionine = a 5-methoxy-2-methyl-3-(all-trans-polyprenyl)benzene-1,4-diol + S-adenosyl-L-homocysteine + H(+) [RHEA:28286]
  a 2-demethylmenaquinol + S-adenosyl-L-methionine = a menaquinol + S-adenosyl-L-homocysteine + H(+) [RHEA:42640]
Member: 4-hydroxy-3-polyprenylbenzoate decarboxylase (EC 4.1.1.98). Genes: ubiD (HZU72_09395, A0A7Z0SPK0)
  a 4-hydroxy-3-(all-trans-polyprenyl)benzoate + H(+) = a 2-(all-trans-polyprenyl)phenol + CO2 [RHEA:41680]
Member: 3-demethylubiquinol 3-O-methyltransferase (EC 2.1.1.64); 2-polyprenyl-6-hydroxyphenol methylase (EC 2.1.1.222). Genes: ubiG (HZU72_13565, A0A7Z0N8J6)
  a 3-demethylubiquinol + S-adenosyl-L-methionine = a ubiquinol + S-adenosyl-L-homocysteine + H(+) [RHEA:44380]
  a 3-(all-trans-polyprenyl)benzene-1,2-diol + S-adenosyl-L-methionine = a 2-methoxy-6-(all-trans-polyprenyl)phenol + S-adenosyl-L-homocysteine + H(+) [RHEA:31411]
Member: 3-demethoxyubiquinol 3-hydroxylase (EC 1.14.99.60). Genes: coq7 (HZU72_07670, A0A7Z0N617)
  a 5-methoxy-2-methyl-3-(all-trans-polyprenyl)benzene-1,4-diol + AH2 + O2 = a 3-demethylubiquinol + A + H2O [RHEA:50908]
Other members. Genes: ubiV (HZU72_09890, A0A7Z0N6V5), ubiT (HZU72_09935, A0A7Z0N7J9), ubiU (HZU72_09885, A0A7Z0N881), HZU72_14620 (A0A7Z0N9Y4), HZU72_04985 (A0A7Z0SKW0), ubiH (HZU72_04990, A0A7Z0SM45), ubiJ (HZU72_18705, A0A7Z0SPL8), ubiK (HZU72_15740, A0A7Z0SQU5), ubiB (HZU72_18710, A0A7Z0SRD1)
